4-aminobutanoate degradation in Steatornis caripensis

Class: Amino-acid degradation. Proteins placed by automatic annotation (unreviewed entries).

Member: succinate-semialdehyde dehydrogenase (NAD(+)) (EC 1.2.1.24); succinate-semialdehyde dehydrogenase [NAD(P)(+)] (EC 1.2.1.16). Genes: Aldh5a1 (STECAR_R11474, A0A7K6W2J7)
  succinate semialdehyde + NAD(+) + H2O = succinate + NADH + 2 H(+) [RHEA:13217]
